L-arginine degradation via ADI pathway in Collinsella aerofaciens ATCC 25986

Class: Amino-acid degradation. Proteins placed by automatic annotation (unreviewed entries).

Sub-pathway: carbamoyl phosphate from L-arginine
Step 1 of 2: arginine deiminase (EC 3.5.3.6). Genes: arcA (GXM19_01005, A4E7H3)
  L-arginine + H2O = L-citrulline + NH4(+) [RHEA:19597]
